Organism: Micromonas commoda
Source: MapMan bin assignment (PLAZA 5.0)

Genes assigned to this bin (1):
- MCO08G236

MapMan bin: Protein homeostasis > ubiquitin-proteasome system > membrane-associated protein degradation > ER-associated protein degradation (ERAD) > HRD1 E3 ubiquitin ligase complex > adaptor protein component HRD3
Identifier: 19.2.4.2.1.3
Parent bin: Protein homeostasis > ubiquitin-proteasome system > membrane-associated protein degradation > ER-associated protein degradation (ERAD) > HRD1 E3 ubiquitin ligase complex
